Organism: Saitozyma podzolica. Proteins placed by automatic annotation (unreviewed entries).

Sub-pathway: riboflavin from 2-hydroxy-3-oxobutyl phosphate and 5-amino-6-(D-ribitylamino)uracil
Step 1 of 2: 6,7-dimethyl-8-ribityllumazine synthase (EC 2.5.1.78). Genes: EHS25_000362 (A0A427YW65)
  (2S)-2-hydroxy-3-oxobutyl phosphate + 5-amino-6-(D-ribitylamino)uracil = 6,7-dimethyl-8-(1-D-ribityl)lumazine + phosphate + 2 H2O + H(+) [RHEA:26152]

Not placed at a step:
Other members. Genes: EHS25_006321 (A0A427YRD1)

Pathway: riboflavin biosynthesis (cofactor biosynthesis) in Saitozyma podzolica.
